Protein homeostasis > protein quality control > cytosolic  Hsp70 chaperone system > chaperone (Hsp70)
Spirodela polyrhiza, MapMan bin assignment (PLAZA 5.0)

Identifier: 19.1.5.1
Parent bin: Protein homeostasis > protein quality control > cytosolic  Hsp70 chaperone system

Genes assigned to this bin (7):
- Spipo6G0071100
- Spipo29G0023400
- Spipo2G0067900
- Spipo22G0037100
- Spipo10G0013800
- Spipo23G0021000
- Spipo23G0020600
